Pathway: Pyrimidine metabolism - Thermoclostridium stercorarium subsp. stercorarium DSM 8532
KEGG pathway csd00240
Organism: Thermoclostridium stercorarium subsp. stercorarium DSM 8532 (Prokaryotes > Bacteria > Clostridia > Thermoclostridium)
Derived from the reference map by orthology, which does not show that the pathway is active here.
Class: Metabolism > Nucleotide metabolism

## Pyrimidine deoxyribonucleotide biosynthesis, UDP => dTTP (module M00938, partly present)
1) UDP => dUDP. dUDP + Thioredoxin disulfide + H2O <=> Thioredoxin + UDP (R02018, EC 1.17.4.1). Catalysed by ribonucleoside-diphosphate reductase alpha chain: Clst_2624.
2) dUDP <=> dUTP. Reaction R02331. No gene is listed for this step.
3) dUTP => dUMP. dUTP + H2O <=> dUMP + Diphosphate (R02100, EC 3.6.1.23). Catalysed by dUTP diphosphatase: Clst_2572.
4) dUMP => dTMP. dUMP + 5,10-Methylenetetrahydrofolate <=> Dihydrofolate + dTMP (R02101, EC 2.1.1.45). Catalysed by thymidylate synthase: Clst_2020.
5) dTMP => dTDP. ATP + dTMP <=> ADP + dTDP (R02094, EC 2.7.4.9). Catalysed by dTMP kinase: Clst_1192.
6) dTDP <=> dTTP. Reaction R02093. No gene is listed for this step.

## Pyrimidine ribonucleotide biosynthesis, UMP => UDP/UTP,CDP/CTP (module M00052, partly present)
1) UMP <=> UDP. ATP + UMP <=> ADP + UDP (R00158, EC 2.7.4.22). Catalysed by uridylate kinase: Clst_1322.
2) UDP <=> UTP. Reaction R00156. No gene is listed for this step.
3) UTP => CTP. ATP + UTP + Ammonia <=> ADP + Orthophosphate + CTP (R00571, EC 6.3.4.2). Catalysed by CTP synthase: Clst_1710. Alternatively: ATP + UTP + L-Glutamine + H2O <=> ADP + Orthophosphate + CTP + L-Glutamate (R00573, EC 6.3.4.2). Catalysed by CTP synthase: Clst_1710.
4) CTP <=> CDP. Reaction R00570. No gene is listed for this step.

## Further reactions
L-Glutamine => Carbamoyl phosphate. 2 ATP + L-Glutamine + HCO3- + H2O <=> 2 ADP + Orthophosphate + L-Glutamate + Carbamoyl phosphate (R00575, EC 6.3.5.5). Catalysed by carbamoyl-phosphate synthase large subunit: Clst_0789, Clst_2261; carbamoyl-phosphate synthase small subunit: Clst_0790.
Carbamoyl phosphate => N-Carbamoyl-L-aspartate. Carbamoyl phosphate + L-Aspartate <=> Orthophosphate + N-Carbamoyl-L-aspartate (R01397, EC 2.1.3.2). Catalysed by aspartate carbamoyltransferase catalytic subunit: Clst_2007.
N-Carbamoyl-L-aspartate <=> (S)-Dihydroorotate. (S)-Dihydroorotate + H2O <=> N-Carbamoyl-L-aspartate (R01993, EC 3.5.2.3). Catalysed by dihydroorotase: Clst_2006.
(S)-Dihydroorotate <=> Orotate. (S)-Dihydroorotate + NAD+ <=> Orotate + H+ + NADH (R01869, EC 1.3.1.14). Catalysed by dihydroorotate dehydrogenase electron transfer subunit: Clst_0609; dihydroorotate dehydrogenase (NAD+) catalytic subunit: Clst_0610.
Orotidine 5'-phosphate => UMP. Orotidine 5'-phosphate <=> UMP + CO2 (R00965, EC 4.1.1.23). Catalysed by orotidine-5'-phosphate decarboxylase: Clst_2005.
Uracil => UMP. UMP + Diphosphate <=> Uracil + 5-Phospho-alpha-D-ribose 1-diphosphate (R00966, EC 2.4.2.9). Catalysed by uracil phosphoribosyltransferase: Clst_2452.
UMP => Uridine. UMP + H2O <=> Uridine + Orthophosphate (R00963, EC 3.1.3.-). Catalysed by pyrimidine 5'-nucleotidase: Clst_0864.
Uridine => UMP. ATP + Uridine <=> ADP + UMP (R00964, EC 2.7.1.48). Catalysed by uridine kinase: Clst_2018.
Uridine => UMP. UTP + Uridine <=> UDP + UMP (R00967). Catalysed by uridine kinase: Clst_2018.
Uridine => UMP. GTP + Uridine <=> GDP + UMP (R00968, EC 2.7.1.48). Catalysed by uridine kinase: Clst_2018.
Uridine => UMP. ITP + Uridine <=> IDP + UMP (R00970). Catalysed by uridine kinase: Clst_2018.
Uridine <=> Uracil. Uridine + Orthophosphate <=> Uracil + alpha-D-Ribose 1-phosphate (R01876, EC 2.4.2.2). Catalysed by pyrimidine-nucleoside phosphorylase: Clst_2269.
Uridine => UMP. dGTP + Uridine <=> dGDP + UMP (R01880). Catalysed by uridine kinase: Clst_2018.
Uridine => UMP. dTTP + Uridine <=> dTDP + UMP (R02097). Catalysed by uridine kinase: Clst_2018.
Uridine => UMP. dCTP + Uridine <=> dCDP + UMP (R02327). Catalysed by uridine kinase: Clst_2018.
Uridine => UMP. dUTP + Uridine <=> dUDP + UMP (R02332). Catalysed by uridine kinase: Clst_2018.
dUMP => dUDP. ATP + dUMP <=> ADP + dUDP (R02098, EC 2.7.4.9). Catalysed by dTMP kinase: Clst_1192.
dUMP => Deoxyuridine. dUMP + H2O <=> Deoxyuridine + Orthophosphate (R02102, EC 3.1.3.89, 3.1.3.-). Catalysed by 5'-deoxynucleotidase: Clst_0355; pyrimidine 5'-nucleotidase: Clst_0864.
Deoxyuridine <=> Uracil. Deoxyuridine + Orthophosphate <=> Uracil + 2-Deoxy-D-ribose 1-phosphate (R02484, EC 2.4.2.2). Catalysed by pyrimidine-nucleoside phosphorylase: Clst_2269.
dTMP => Thymidine. dTMP + H2O <=> Thymidine + Orthophosphate (R01569, EC 3.1.3.89, 3.1.3.-). Catalysed by 5'-deoxynucleotidase: Clst_0355; pyrimidine 5'-nucleotidase: Clst_0864.
Thymidine <=> Thymine + 2-Deoxy-D-ribose 1-phosphate. Thymidine + Orthophosphate <=> Thymine + 2-Deoxy-D-ribose 1-phosphate (R01570, EC 2.4.2.2). Catalysed by pyrimidine-nucleoside phosphorylase: Clst_2269.
dTTP => dTMP. dTTP + H2O <=> dTMP + Diphosphate (R11323, EC 3.6.1.9, 3.6.1.-). Catalysed by nucleoside triphosphate diphosphatase: mazG1 (Clst_0243); nucleoside triphosphate pyrophosphatase: Clst_0312.
UTP => UMP. UTP + H2O <=> UMP + Diphosphate (R00662, EC 3.6.1.9, 3.6.1.-). Catalysed by nucleoside triphosphate diphosphatase: mazG1; nucleoside triphosphate pyrophosphatase: Clst_0312.
UTP => dUTP. UTP + Formate <=> dUTP + CO2 + H2O (R11635, EC 1.1.98.6). Catalysed by ribonucleoside-triphosphate reductase (formate): Clst_0067.
CTP => CMP. CTP + H2O <=> CMP + Diphosphate (R00515, EC 3.6.1.9, 3.6.1.-). Catalysed by nucleoside triphosphate diphosphatase: mazG1; nucleoside triphosphate pyrophosphatase: Clst_0312.
Cytosine <=> Cytidine. Cytidine + Orthophosphate <=> Cytosine + alpha-D-Ribose 1-phosphate (R02296, EC 2.4.2.2). Catalysed by pyrimidine-nucleoside phosphorylase: Clst_2269.
Cytidine => CMP. ATP + Cytidine <=> ADP + CMP (R00513, EC 2.7.1.48). Catalysed by uridine kinase: Clst_2018.
CMP => Cytidine. CMP + H2O <=> Cytidine + Orthophosphate (R00511, EC 3.1.3.-). Catalysed by pyrimidine 5'-nucleotidase: Clst_0864.
Cytidine => CMP. UTP + Cytidine <=> UDP + CMP (R00516). Catalysed by uridine kinase: Clst_2018.
CMP <=> CDP. ATP + CMP <=> ADP + CDP (R00512, EC 2.7.4.25). Catalysed by CMP/dCMP kinase: Clst_1459.
CDP => dCDP. dCDP + Thioredoxin disulfide + H2O <=> Thioredoxin + CDP (R02024, EC 1.17.4.1). Catalysed by ribonucleoside-diphosphate reductase alpha chain: Clst_2624.
dCMP => dUMP. dCMP + H2O <=> dUMP + Ammonia (R01663, EC 3.5.4.12). Catalysed by dCMP deaminase: Clst_2451.
dCMP => Deoxycytidine. dCMP + H2O <=> Deoxycytidine + Orthophosphate (R01664, EC 3.1.3.89, 3.1.3.-). Catalysed by 5'-deoxynucleotidase: Clst_0355; pyrimidine 5'-nucleotidase: Clst_0864.
dCMP <=> dCDP. ATP + dCMP <=> ADP + dCDP (R01665, EC 2.7.4.25). Catalysed by CMP/dCMP kinase: Clst_1459.
Deoxycytidine => Deoxyuridine. Deoxycytidine + H2O <=> Deoxyuridine + Ammonia (R02485, EC 3.5.4.5). Catalysed by cytidine deaminase: Clst_1957.
dCTP => dUTP. dCTP + H2O <=> dUTP + Ammonia (R02325, EC 3.5.4.13). Catalysed by dCTP deaminase: Clst_0069.
Cytidine => CMP. GTP + Cytidine <=> GDP + CMP (R00517, EC 2.7.1.48). Catalysed by uridine kinase: Clst_2018.
Cytidine => CMP. dATP + Cytidine <=> dADP + CMP (R01548). Catalysed by uridine kinase: Clst_2018.
Cytidine => Uridine. Cytidine + H2O <=> Uridine + Ammonia (R01878, EC 3.5.4.5). Catalysed by cytidine deaminase: Clst_1957.
Cytidine => CMP. dGTP + Cytidine <=> dGDP + CMP (R02091). Catalysed by uridine kinase: Clst_2018.
Cytidine => CMP. dCTP + Cytidine <=> dCDP + CMP (R02371). Catalysed by uridine kinase: Clst_2018.
Cytidine => CMP. dUTP + Cytidine <=> dUDP + CMP (R02372). Catalysed by uridine kinase: Clst_2018.
CTP => dCTP. CTP + Formate <=> dCTP + CO2 + H2O (R11636, EC 1.1.98.6). Catalysed by ribonucleoside-triphosphate reductase (formate): Clst_0067.
2',3'-Cyclic UMP => 3'-UMP. 2',3'-Cyclic UMP + H2O <=> 3'-UMP (R03538, EC 3.1.4.16). Catalysed by 2',3'-cyclic-nucleotide 2'-phosphodiesterase: Clst_1412.
2',3'-Cyclic CMP => 3'-CMP. 2',3'-Cyclic CMP + H2O <=> 3'-CMP (R03929, EC 3.1.4.16). Catalysed by 2',3'-cyclic-nucleotide 2'-phosphodiesterase: Clst_1412.
